Organism: Eikenella longinqua. Proteins placed by automatic annotation (unreviewed entries).

Member: glucosamine-1-phosphate N-acetyltransferase (EC 2.3.1.157); UDP-N-acetylglucosamine diphosphorylase (EC 2.7.7.23). Genes: glmU (A7P95_05445, A0A1A9RYF5)
  alpha-D-glucosamine 1-phosphate + acetyl-CoA = N-acetyl-alpha-D-glucosamine 1-phosphate + CoA + H(+) [RHEA:13725]
  N-acetyl-alpha-D-glucosamine 1-phosphate + UTP + H(+) = UDP-N-acetyl-alpha-D-glucosamine + diphosphate [RHEA:13509]
Member: UDP-3-O-(3-hydroxymyristoyl)glucosamine N-acyltransferase (EC 2.3.1.191). Genes: lpxD (A7P95_10485, A0A1A9RVW6)
  a UDP-3-O-[(3R)-3-hydroxyacyl]-alpha-D-glucosamine + a (3R)-hydroxyacyl-[ACP] = a UDP-2-N,3-O-bis[(3R)-3-hydroxyacyl]-alpha-D-glucosamine + holo-[ACP] + H(+) [RHEA:53836]
Member: lipid-A-disaccharide synthase (EC 2.4.1.182). Genes: lpxB (A7P95_00560, A0A1A9S2Y3)
  a lipid X + a UDP-2-N,3-O-bis[(3R)-3-hydroxyacyl]-alpha-D-glucosamine = a lipid A disaccharide + UDP + H(+) [RHEA:67828]

Pathway: LPS lipid A biosynthesis (bacterial outer membrane biogenesis) in Eikenella longinqua.
